Alanine, aspartate and glutamate metabolism - Dermatophilus congolensis
KEGG pathway dco00250
Organism: Dermatophilus congolensis (Prokaryotes > Bacteria > Actinomycetota > Dermatophilus)
The steps and any description are KEGG's general ones. This genome's genes are matched to them by orthology.
Class: Metabolism > Amino acid metabolism

[GABA (gamma-Aminobutyrate) shunt (module M00027, partly present)]
1. L-Glutamate => 4-Aminobutanoate. Reaction R00261. No gene is listed for this step.
2. 4-Aminobutanoate <=> Succinate semialdehyde. 4-Aminobutanoate + 2-Oxoglutarate <=> Succinate semialdehyde + L-Glutamate (R01648, EC 2.6.1.19). Catalysed by 4-aminobutyrate aminotransferase / (S)-3-amino-2-methylpropionate transaminase / 5-aminovalerate transaminase: gabT (SAMEA4475696_0860).
3. Succinate semialdehyde => Succinate. Succinate semialdehyde + NAD+ + H2O <=> Succinate + NADH + H+ (R00713, EC 1.2.1.16). Catalysed by succinate-semialdehyde dehydrogenase / glutarate-semialdehyde dehydrogenase: gabD1 (SAMEA4475696_0205), gabD (SAMEA4475696_0309). Alternatively: Succinate semialdehyde + NADP+ + H2O <=> Succinate + NADPH + H+ (R00714, EC 1.2.1.16, 1.2.1.79). Catalysed by succinate-semialdehyde dehydrogenase / glutarate-semialdehyde dehydrogenase: gabD1, gabD.

[Further reactions]
* L-Glutamate <=> Ammonia + 2-Oxoglutarate. L-Glutamate + NAD+ + H2O <=> 2-Oxoglutarate + Ammonia + NADH + H+ (R00243, EC 1.4.1.2). Catalysed by glutamate dehydrogenase: gdhB (SAMEA4475696_0568).
* L-Glutamate <=> Ammonia + 2-Oxoglutarate. L-Glutamate + NADP+ + H2O <=> 2-Oxoglutarate + Ammonia + NADPH + H+ (R00248, EC 1.4.1.13). Catalysed by glutamate synthase (NADPH) large chain: gltB (SAMEA4475696_1814); glutamate synthase (NADPH) small chain: gltD (SAMEA4475696_1813).
* L-Glutamine + 2-Oxoglutarate => L-Glutamate. 2 L-Glutamate + NADP+ <=> L-Glutamine + 2-Oxoglutarate + NADPH + H+ (R00114, EC 1.4.1.13). Catalysed by glutamate synthase (NADPH) large chain: gltB; glutamate synthase (NADPH) small chain: gltD.
* L-Glutamate => L-Glutamine. ATP + L-Glutamate + Ammonia <=> ADP + Orthophosphate + L-Glutamine (R00253, EC 6.3.1.2). Catalysed by glutamine synthetase: glnA_1 (SAMEA4475696_1839), glnA_2 (SAMEA4475696_1844).
* L-Glutamine => Ammonia + L-Glutamate. L-Glutamine + H2O <=> L-Glutamate + Ammonia (R00256, EC 3.5.1.2, 6.3.5.5). Catalysed by glutaminase: glsA (SAMEA4475696_0358); carbamoyl-phosphate synthase large subunit: carB (SAMEA4475696_1261); carbamoyl-phosphate synthase small subunit: carA (SAMEA4475696_1260).
* L-Glutamine => Carbamoyl phosphate. 2 ATP + L-Glutamine + HCO3- + H2O <=> 2 ADP + Orthophosphate + L-Glutamate + Carbamoyl phosphate (R00575, EC 6.3.5.5). Catalysed by carbamoyl-phosphate synthase large subunit: carB; carbamoyl-phosphate synthase small subunit: carA.
* L-Glutamine => D-Glucosamine 6-phosphate. L-Glutamine + D-Fructose 6-phosphate <=> L-Glutamate + D-Glucosamine 6-phosphate (R00768, EC 2.6.1.16). Catalysed by glutamine---fructose-6-phosphate transaminase (isomerizing): glmS (SAMEA4475696_2145).
* L-Glutamine => 5-Phosphoribosylamine. 5-Phosphoribosylamine + Diphosphate + L-Glutamate <=> L-Glutamine + 5-Phospho-alpha-D-ribose 1-diphosphate + H2O (R01072, EC 2.4.2.14). Catalysed by amidophosphoribosyltransferase: purF (SAMEA4475696_2363).
* (S)-1-Pyrroline-5-carboxylate <=> L-Glutamate. (S)-1-Pyrroline-5-carboxylate + NAD+ + 2 H2O <=> L-Glutamate + NADH + H+ (R00707, EC 1.2.1.88). Catalysed by RHH-type transcriptional regulator, proline utilization regulon repressor / proline dehydrogenase / delta 1-pyrroline-5-carboxylate dehydrogenase: rocA (SAMEA4475696_0796).
* (S)-1-Pyrroline-5-carboxylate <=> L-Glutamate. (S)-1-Pyrroline-5-carboxylate + NADP+ + 2 H2O <=> L-Glutamate + NADPH + H+ (R00708, EC 1.2.1.88). Catalysed by RHH-type transcriptional regulator, proline utilization regulon repressor / proline dehydrogenase / delta 1-pyrroline-5-carboxylate dehydrogenase: rocA.
* L-Alanine <=> Pyruvate. L-Alanine + 2-Oxoglutarate <=> Pyruvate + L-Glutamate (R00258, EC 2.6.1.2). Catalysed by alanine-synthesizing transaminase: aspC (SAMEA4475696_0424).
* Pyruvate => L-Alanine. L-Alanine + NAD+ + H2O <=> Pyruvate + Ammonia + NADH + H+ (R00396, EC 1.4.1.1). Catalysed by alanine dehydrogenase: ald (SAMEA4475696_0303).
* L-Asparagine => L-Aspartate. L-Asparagine + H2O <=> L-Aspartate + Ammonia (R00485, EC 3.5.1.1). Catalysed by L-asparaginase: ansA (SAMEA4475696_2112).
* L-Aspartate => Fumarate. L-Aspartate <=> Fumarate + Ammonia (R00490, EC 4.3.1.1). Catalysed by aspartate ammonia-lyase: aspA (SAMEA4475696_1190).
* L-Aspartate <=> L-Asparagine. ATP + L-Aspartate + L-Glutamine + H2O <=> AMP + Diphosphate + L-Asparagine + L-Glutamate (R00578, EC 6.3.5.4). Catalysed by asparagine synthase (glutamine-hydrolysing): asnB (SAMEA4475696_2192).
* L-Aspartate => N6-(1,2-Dicarboxyethyl)-AMP. GTP + IMP + L-Aspartate <=> GDP + Orthophosphate + N6-(1,2-Dicarboxyethyl)-AMP (R01135, EC 6.3.4.4). Catalysed by adenylosuccinate synthase: purA (SAMEA4475696_2372).
* N6-(1,2-Dicarboxyethyl)-AMP => Fumarate. N6-(1,2-Dicarboxyethyl)-AMP <=> Fumarate + AMP (R01083, EC 4.3.2.2). Catalysed by adenylosuccinate lyase: purB (SAMEA4475696_0158).
* L-Aspartate => N-Carbamoyl-L-aspartate. Carbamoyl phosphate + L-Aspartate <=> Orthophosphate + N-Carbamoyl-L-aspartate (R01397, EC 2.1.3.2). Catalysed by aspartate carbamoyltransferase catalytic subunit: pyrB (SAMEA4475696_1258).
* L-Aspartate => N-(L-Arginino)succinate. ATP + L-Citrulline + L-Aspartate <=> AMP + Diphosphate + N-(L-Arginino)succinate (R01954, EC 6.3.4.5). Catalysed by argininosuccinate synthase: argG (SAMEA4475696_1535).
* N-(L-Arginino)succinate => Fumarate. N-(L-Arginino)succinate <=> Fumarate + L-Arginine (R01086, EC 4.3.2.1). Catalysed by argininosuccinate lyase: argH (SAMEA4475696_1200).
